Organism: Haliangium ochraceum DSM 14365. Proteins placed by automatic annotation (unreviewed entries).

Sub-pathway: L-serine from 3-phospho-D-glycerate
Step 1 of 3: phosphoglycerate dehydrogenase (EC 1.1.1.95); 2-oxoglutarate reductase (EC 1.1.1.399). Genes: Hoch_4608 (D0LQ62)
  (2R)-3-phosphoglycerate + NAD(+) = 3-phosphooxypyruvate + NADH + H(+) [RHEA:12641]
  (R)-2-hydroxyglutarate + NAD(+) = 2-oxoglutarate + NADH + H(+) [RHEA:49612]
Step 2 of 3: phosphoserine transaminase (EC 2.6.1.52). Genes: serC (Hoch_0122, D0LGL7)
  O-phospho-L-serine + 2-oxoglutarate = 3-phosphooxypyruvate + L-glutamate [RHEA:14329]
  4-(phosphooxy)-L-threonine + 2-oxoglutarate = (R)-3-hydroxy-2-oxo-4-phosphooxybutanoate + L-glutamate [RHEA:16573]
Step 3 of 3: phosphoserine phosphatase (EC 3.1.3.3). Genes: Hoch_3292 (D0LTV0)
  O-phospho-L-serine + H2O = L-serine + phosphate [RHEA:21208]
  O-phospho-D-serine + H2O = D-serine + phosphate [RHEA:24873]

Pathway: L-serine biosynthesis (amino-acid biosynthesis) in Haliangium ochraceum DSM 14365.
